# Protein modification > phosphorylation > protein serine/threonine phosphatase superfamily > PPM/PP2C Mn/Mg-dependent phosphatase families > clade D phosphatase

Organism: Physcomitrium patens
Source: MapMan bin assignment (PLAZA 5.0)

Genes assigned to this bin (5):
- LOC112274887 (putative protein phosphatase 2C 46)
- LOC112284590 (putative protein phosphatase 2C 79)
- LOC112288665 (putative protein phosphatase 2C 28)
- LOC112294929 (putative protein phosphatase 2C 46)
- LOC112296147 (putative protein phosphatase 2C 46)

Identifier: 18.4.25.2.4
Parent bin: Protein modification > phosphorylation > protein serine/threonine phosphatase superfamily > PPM/PP2C Mn/Mg-dependent phosphatase families
